PI Metabolism

Organism: Dictyostelium discoideum
Source: Reactome R-DDI-1483255; GO: phospholipid metabolic process (GO:0006644)

Inferred computationally, by protein orthology, from the curated human pathway; names of forms and residue numbers follow that pathway's proteins.

References, PMID: 17035995, 18726176, 19196647, 20043944, 15170460, 17605038, 15269334, 16828287, 20559318, 17330069, 18216768, 18216767, 20192774, 18784754, 20861159

Part of: Phospholipid metabolism
Contains the pathways:
- Synthesis of PIPs at the plasma membrane
- Synthesis of PIPs at the early endosome membrane
- Synthesis of PIPs at the Golgi membrane
- Synthesis of PIPs at the ER membrane
- Synthesis of PIPs at the late endosome membrane
- PI and PC transport between ER and Golgi membranes
- Glycerophospholipid catabolism
- Synthesis of PIPs in the nucleus

Members (sub-pathways included) (52): DDB_G0267588, DDB_G0269272, DDB_G0269448, DDB_G0271610, DDB_G0272638, DDB_G0274499, DDB_G0274537, DDB_G0275865, DDB_G0277537, DDB_G0277777, DDB_G0278311, DDB_G0278461, DDB_G0280377, DDB_G0281845, DDB_G0284481, DDB_G0285897, DDB_G0285967, DDB_G0286115, DDB_G0288005, DDB_G0288731, DDB_G0289807, DDB_G0290005, DDB_G0290653, DDB_G0292190, DDB_G0292252, DDB_G0293258, Dd5P2, Dd5P3, Dd5P4, PIPkinA, arfA, arrA, arrB, arrE, arrF, arrH, arrJ, arrK, pats1, pikA, pikB, pikC, pikD, pikE, pikF, pikG, pikH, pitA, pteN, rpkA, sac1, vps15